Vitamin B6 metabolism - Acetobacter sp. JWB
KEGG pathway acet00750
Organism: Acetobacter sp. JWB (Prokaryotes > Bacteria > Alphaproteobacteria > Acetobacter)
Projected from a reference pathway through KEGG orthologs, so not all of it need apply to this organism.
Class: Metabolism > Metabolism of cofactors and vitamins

Pyridoxal phosphate biosynthesis, erythrose-4P => pyridoxal-P (module M00124, partly present):
(1) D-Erythrose 4-phosphate <=> 4-Phospho-D-erythronate. Reaction R01825. No gene is listed for this step.
(2) 4-Phospho-D-erythronate <=> 2-Oxo-3-hydroxy-4-phosphobutanoate. Reaction R04210. No gene is listed for this step.
(3) 2-Oxo-3-hydroxy-4-phosphobutanoate <=> O-Phospho-4-hydroxy-L-threonine. O-Phospho-4-hydroxy-L-threonine + 2-Oxoglutarate <=> 2-Oxo-3-hydroxy-4-phosphobutanoate + L-Glutamate (R05085, EC 2.6.1.52). Catalysed by phosphoserine aminotransferase: DS739_00195.
(4) O-Phospho-4-hydroxy-L-threonine => 2-Amino-3-oxo-4-phosphonooxybutyrate. O-Phospho-4-hydroxy-L-threonine + NAD+ <=> 2-Amino-3-oxo-4-phosphonooxybutyrate + NADH + H+ (R05681, EC 1.1.1.262). Catalysed by 4-hydroxythreonine-4-phosphate dehydrogenase: DS739_10625.
(5) 2-Amino-3-oxo-4-phosphonooxybutyrate => 3-Amino-2-oxopropyl phosphate. 2-Amino-3-oxo-4-phosphonooxybutyrate <=> 3-Amino-2-oxopropyl phosphate + CO2 (R07406, EC 1.1.1.262). Catalysed by 4-hydroxythreonine-4-phosphate dehydrogenase: DS739_10625.
(6) 3-Amino-2-oxopropyl phosphate => Pyridoxine phosphate. 3-Amino-2-oxopropyl phosphate + 1-Deoxy-D-xylulose 5-phosphate <=> Pyridoxine phosphate + Orthophosphate + 2 H2O (R05838, EC 2.6.99.2). Catalysed by pyridoxine 5-phosphate synthase: DS739_10630.
(7) Pyridoxine phosphate => Pyridoxal phosphate. Pyridoxine phosphate + Oxygen <=> Hydrogen peroxide + Pyridoxal phosphate (R00278, EC 1.4.3.5). Catalysed by pyridoxamine 5'-phosphate oxidase: pdxH (DS739_06000).

Further reactions:
O-Phospho-4-hydroxy-L-threonine => 4-Hydroxy-L-threonine. O-Phospho-4-hydroxy-L-threonine + H2O <=> 4-Hydroxy-L-threonine + Orthophosphate (R05086, EC 4.2.3.1). Catalysed by threonine synthase: DS739_08520.
Pyridoxine <=> Pyridoxal. Pyridoxine + Oxygen <=> Pyridoxal + Hydrogen peroxide (R01711, EC 1.4.3.5). Catalysed by pyridoxamine 5'-phosphate oxidase: pdxH.
Pyridoxamine phosphate => Pyridoxal phosphate. Pyridoxamine phosphate + H2O + Oxygen <=> Pyridoxal phosphate + Ammonia + Hydrogen peroxide (R00277, EC 1.4.3.5). Catalysed by pyridoxamine 5'-phosphate oxidase: pdxH.
Pyridoxamine <=> Pyridoxal. Pyridoxamine + H2O + Oxygen <=> Pyridoxal + Ammonia + Hydrogen peroxide (R01710, EC 1.4.3.5). Catalysed by pyridoxamine 5'-phosphate oxidase: pdxH.
